UMP biosynthesis via de novo pathway in Pseudidiomarina atlantica

Class: Pyrimidine metabolism. Proteins placed by automatic annotation (unreviewed entries).

Sub-pathway: (S)-dihydroorotate from bicarbonate
Step 1 of 3: carbamoyl-phosphate synthase (glutamine-hydrolyzing) (EC 6.3.5.5); glutaminase (EC 3.5.1.2). Genes: carA (IDAT_08130, A0A094INJ0)
  hydrogencarbonate + L-glutamine + 2 ATP + H2O = carbamoyl phosphate + L-glutamate + 2 ADP + phosphate + 2 H(+) [RHEA:18633]
  L-glutamine + H2O = L-glutamate + NH4(+) [RHEA:15889]
Step 1 of 3: carbamoyl-phosphate synthase (glutamine-hydrolyzing) (EC 6.3.5.5); carbamoyl-phosphate synthase (ammonia) (EC 6.3.4.16). Genes: carB (IDAT_08125, A0A094J7X9)
  hydrogencarbonate + L-glutamine + 2 ATP + H2O = carbamoyl phosphate + L-glutamate + 2 ADP + phosphate + 2 H(+) [RHEA:18633]
  hydrogencarbonate + NH4(+) + 2 ATP = carbamoyl phosphate + 2 ADP + phosphate + 2 H(+) [RHEA:18029]
Step 2 of 3: aspartate carbamoyltransferase (EC 2.1.3.2). Genes: IDAT_09410 (A0A094L1L2)
  carbamoyl phosphate + L-aspartate = N-carbamoyl-L-aspartate + phosphate + H(+) [RHEA:20013]
Step 3 of 3: dihydroorotase (EC 3.5.2.3). Genes: pyrC (IDAT_04690, A0A094L2V2)
  (S)-dihydroorotate + H2O = N-carbamoyl-L-aspartate + H(+) [RHEA:24296]

Sub-pathway: orotate from (S)-dihydroorotate (quinone route)
Step 1 of 1: dihydroorotate dehydrogenase (quinone) (EC 1.3.5.2). Genes: pyrD (IDAT_01140, A0A094IPW9)
  (S)-dihydroorotate + a quinone = orotate + a quinol [RHEA:30187]

Sub-pathway: UMP from orotate
Step 1 of 2: orotate phosphoribosyltransferase (EC 2.4.2.10). Genes: pyrE (IDAT_03520, A0A094L450)
  orotidine 5'-phosphate + diphosphate = orotate + 5-phospho-alpha-D-ribose 1-diphosphate [RHEA:10380]
Step 2 of 2: orotidine-5'-phosphate decarboxylase (EC 4.1.1.23). Genes: pyrF (IDAT_01605, A0A094JB81)
  orotidine 5'-phosphate + H(+) = UMP + CO2 [RHEA:11596]

Not placed at a step:
Other members. Genes: IDAT_02780 (A0A094IVZ5)
